Organism: Paenibacillus apii. Proteins placed by automatic annotation (unreviewed entries).

Sub-pathway: 5-aminolevulinate from L-glutamyl-tRNA(Glu)
Step 1 of 2: glutamyl-tRNA reductase (EC 1.2.1.70). Genes: hemA (G5B47_14185, A0A6M1PJ24)
  (S)-4-amino-5-oxopentanoate + tRNA(Glu) + NADP(+) = L-glutamyl-tRNA(Glu) + NADPH + H(+) [RHEA:12344]
Step 2 of 2: glutamate-1-semialdehyde 2,1-aminomutase (EC 5.4.3.8). Genes: hemL (G5B47_14145, A0A6M1PJE7), hemL (G5B47_24285, A0A6M1PU33)
  (S)-4-amino-5-oxopentanoate = 5-aminolevulinate [RHEA:14265]

Sub-pathway: coproporphyrinogen-III from 5-aminolevulinate
Step 1 of 4: porphobilinogen synthase (EC 4.2.1.24). Genes: hemB (G5B47_14150, A0A6M1PK17)
  2 5-aminolevulinate = porphobilinogen + 2 H2O + H(+) [RHEA:24064]
Step 4 of 4: uroporphyrinogen decarboxylase (EC 4.1.1.37). Genes: hemE (G5B47_19200, A0A6M1PMQ6)
  uroporphyrinogen III + 4 H(+) = coproporphyrinogen III + 4 CO2 [RHEA:19865]

Pathway: protoporphyrin-IX biosynthesis (porphyrin-containing compound metabolism) in Paenibacillus apii.
